AGORA2 Clostridiales incertae sedis nov ERR1022419: Methionine and cysteine metabolism
Organism: Clostridiales incertae sedis nov ERR1022419
17 reactions and 36 genes.

- S-Adenosyl-L-homocysteine + Water <=> Adenosine + L-homocysteine in the cytosol. Adenosylhomocysteinase (EC 3.3.1.1), encoded by Clostridiales_incertae_sedis_nov_ERR1022419.RAST.CDS.1335 or Clostridiales_incertae_sedis_nov_ERR1022419.RAST.CDS.1169.
- O-Acetyl-L-homoserine + Reduced thioredoxin + thiosulfate(2-) <=> Acetate + proton + L-homocysteine + Sulfite + Oxidized thioredoxin in the cytosol. O-Acetyl-L-homoserine acetate-lyase (EC 2.5.1.49), encoded by Clostridiales_incertae_sedis_nov_ERR1022419.RAST.CDS.560 or Clostridiales_incertae_sedis_nov_ERR1022419.RAST.CDS.3950.
- O-Acetyl-L-serine + Reduced thioredoxin + thiosulfate(2-) <=> Acetate + L-cysteine + proton + Sulfite + Oxidized thioredoxin in the cytosol. cysteine synthase (Thiosulfate) (EC 2.5.1.47), encoded by Clostridiales_incertae_sedis_nov_ERR1022419.RAST.CDS.3061 or Clostridiales_incertae_sedis_nov_ERR1022419.RAST.CDS.3427 or Clostridiales_incertae_sedis_nov_ERR1022419.RAST.CDS.561.
- 2-Oxoglutarate + L-cysteine <=> L-glutamate + 3-mercaptopyruvate in the cytosol. Cysteine Transaminase (EC 2.6.1.1, 2.6.1.3), encoded by Clostridiales_incertae_sedis_nov_ERR1022419.RAST.CDS.2761 or Clostridiales_incertae_sedis_nov_ERR1022419.RAST.CDS.2974 or Clostridiales_incertae_sedis_nov_ERR1022419.RAST.CDS.2112 or Clostridiales_incertae_sedis_nov_ERR1022419.RAST.CDS.3123 or Clostridiales_incertae_sedis_nov_ERR1022419.RAST.CDS.2724 or Clostridiales_incertae_sedis_nov_ERR1022419.RAST.CDS.935 or Clostridiales_incertae_sedis_nov_ERR1022419.RAST.CDS.79 or Clostridiales_incertae_sedis_nov_ERR1022419.RAST.CDS.3789 or Clostridiales_incertae_sedis_nov_ERR1022419.RAST.CDS.4060 or Clostridiales_incertae_sedis_nov_ERR1022419.RAST.CDS.1617 or Clostridiales_incertae_sedis_nov_ERR1022419.RAST.CDS.1563 or Clostridiales_incertae_sedis_nov_ERR1022419.RAST.CDS.3737 or Clostridiales_incertae_sedis_nov_ERR1022419.RAST.CDS.320 or Clostridiales_incertae_sedis_nov_ERR1022419.RAST.CDS.4048 or Clostridiales_incertae_sedis_nov_ERR1022419.RAST.CDS.1575 or Clostridiales_incertae_sedis_nov_ERR1022419.RAST.CDS.181.
- L-cysteine + O-Succinyl-L-homoserine => L-cystathionine + proton + Succinate in the cytosol. O-succinylhomoserine lyase (L-cysteine) (EC 2.5.1.48), encoded by Clostridiales_incertae_sedis_nov_ERR1022419.RAST.CDS.560 or Clostridiales_incertae_sedis_nov_ERR1022419.RAST.CDS.3950.
- L-cystathionine + Water => L-homocysteine + Ammonium + Pyruvate in the cytosol. cystathionine b-lyase (EC 4.4.1.8), encoded by Clostridiales_incertae_sedis_nov_ERR1022419.RAST.CDS.4147.
- 5-Methyltetrahydrofolate + L-homocysteine <=> proton + L-methionine + 5,6,7,8-Tetrahydrofolate in the cytosol. 5-MethyltetrahydrofolateL-homocysteine S-methyltransferase (EC 2.1.1.13), encoded by Clostridiales_incertae_sedis_nov_ERR1022419.RAST.CDS.2543.
- ATP + Water + L-methionine => S-Adenosyl-L-methionine + hydrogenphosphate + Diphosphate in the cytosol. Methionine Adenosyltransferase (EC 2.5.1.6), encoded by Clostridiales_incertae_sedis_nov_ERR1022419.RAST.CDS.762.
- S-Adenosyl-L-homocysteine + Water <=> Adenine + S-Ribosyl-L-homocysteine in the cytosol. S-adenosylhomocysteine nucleosidase reversible (EC 3.2.2.9), encoded by Clostridiales_incertae_sedis_nov_ERR1022419.RAST.CDS.3596.
- O-Acetyl-L-homoserine + Hydrogen sulfide => Acetate + proton + L-homocysteine in the cytosol. O-acetylhomoserine (thiol)-lyase (EC 2.5.1.49), encoded by Clostridiales_incertae_sedis_nov_ERR1022419.RAST.CDS.3950 or Clostridiales_incertae_sedis_nov_ERR1022419.RAST.CDS.560.
- 2-Hydroxy-3-keto-5-methylthiopentenyl-1-phosphate => 2,3-diketo-5-methylthio-1-phosphopentane in the cytosol. 2-Hydroxy-3-keto-5-methylthiopentenyl-1-phosphate isomerase (EC 5.3.2.5), encoded by Clostridiales_incertae_sedis_nov_ERR1022419.RAST.CDS.3007.
- L-homoserine + Succinyl-CoA => Coenzyme A + O-Succinyl-L-homoserine in the cytosol. homoserine O-succinyltransferase (EC 2.3.1.46), encoded by Clostridiales_incertae_sedis_nov_ERR1022419.RAST.CDS.1955.
- Hydrogen sulfide + O-Succinyl-L-homoserine => proton + L-homocysteine + Succinate in the cytosol. O-succinylhomoserine lyase (H2S), irreversible (EC 4.2.99.9), encoded by Clostridiales_incertae_sedis_nov_ERR1022419.RAST.CDS.560 or Clostridiales_incertae_sedis_nov_ERR1022419.RAST.CDS.3950.
- Phosphoadenosine phosphosulfate + Reduced thioredoxin => 2 proton + adenosine 3,5-bismonophosphate(4-) + Sulfite + Oxidized thioredoxin in the cytosol. RE3009C, encoded by Clostridiales_incertae_sedis_nov_ERR1022419.RAST.CDS.51 or Clostridiales_incertae_sedis_nov_ERR1022419.RAST.CDS.3056 or Clostridiales_incertae_sedis_nov_ERR1022419.RAST.CDS.2223.
- Acetyl-CoA + L-serine => O-Acetyl-L-serine + Coenzyme A in the cytosol. Serine acetyltransferase (EC 2.3.1.30), encoded by Clostridiales_incertae_sedis_nov_ERR1022419.RAST.CDS.786.
- O-Acetyl-L-serine + Hydrogen sulfide => Acetate + L-cysteine + proton in the cytosol. cysteine synthase (EC 2.5.1.47), encoded by Clostridiales_incertae_sedis_nov_ERR1022419.RAST.CDS.561 or Clostridiales_incertae_sedis_nov_ERR1022419.RAST.CDS.3061 or Clostridiales_incertae_sedis_nov_ERR1022419.RAST.CDS.3427.
- L-serine => Ammonium + Pyruvate in the cytosol. L-Serine Ammonia-Lyase Ec:4.3.1.17, encoded by (Clostridiales_incertae_sedis_nov_ERR1022419.RAST.CDS.1245 or Clostridiales_incertae_sedis_nov_ERR1022419.RAST.CDS.1176) or (Clostridiales_incertae_sedis_nov_ERR1022419.RAST.CDS.3622 and Clostridiales_incertae_sedis_nov_ERR1022419.RAST.CDS.3622).